TCA cycle, glyoxylate bypass in Candidatus Competibacteraceae bacterium

Genome GCA_016699715.1 (Gammaproteobacteria); 2 of 2 orthologous groups present.

- AceA, Isocitrate lyase (COG2224; EC 4.1.3.1): IPM89_07365 (QQS55589.1, 430 aa)
  D-threo-isocitrate = glyoxylate + succinate
- AceB, Malate synthase (COG2225; EC 2.3.3.9): IPM89_07360 (QQS55588.1, 532 aa)
  glyoxylate + acetyl-CoA + H2O = (S)-malate + CoA + H(+)
